Aromatic amino acid biosynthesis in Candidatus Neptunochlamydia REUL1

Genome GCF_963457595.1 (Chlamydiota); 9 of 23 orthologous groups present.

- AroG1, 3-deoxy-D-arabino-heptulosonate 7-phosphate (DAHP) synthase (COG0722; EC 2.5.1.54): R2I63_RS08985 (WP_316356966.1, 333 aa)
- AroB, 3-dehydroquinate synthetase (COG0337; EC 4.2.3.4): R2I63_RS00605 (WP_316357712.1, 358 aa)
- AroD, 3-dehydroquinate dehydratase (COG0710; EC 4.2.1.10): R2I63_RS00590 (WP_316357706.1, 478 aa)
- AroE, Shikimate 5-dehydrogenase (COG0169; EC 1.1.1.25): R2I63_RS00590 (WP_316357706.1, 478 aa)
- AroK, Shikimate kinase (COG0703; EC 2.7.1.71): R2I63_RS00615 (WP_316357717.1, 176 aa)
- AroA, 5-enolpyruvylshikimate-3-phosphate synthase (COG0128; EC 2.5.1.19): R2I63_RS00610 (WP_316357715.1, 422 aa)
- AroC, Chorismate synthase (COG0082; EC 4.2.3.5): R2I63_RS00620 (WP_316357719.1, 358 aa)
- PheA2, Prephenate dehydratase (COG0077; EC 4.2.1.51): R2I63_RS00600 (WP_316357711.1, 263 aa)
- TyrA, Prephenate dehydrogenase (COG0287; EC 1.3.1.12): R2I63_RS00595 (WP_316357709.1, 92 aa)
Not found in this genome: AroGA (COG2876), AroG2 (COG3200), AroQ (COG0757), AroK2 (COG1685), PheA (COG1605), AroH (COG4401), TrpE (COG0147), PabA (COG0512), TrpD (COG0547), TrpF (COG0135), TrpC (COG0134), TrpA (COG0159), TrpB (COG0133), TrpB2 (COG1350)
